A KEGG organism pathway
Organism: Leminorella richardii (Prokaryotes > Bacteria > Enterobacteria > Leminorella)
Genes are placed on KEGG's reference pathway by orthology. The organism may not use every step.

Reaction sequence 1:
Step 1: Pyruvate => (S)-2-Acetolactate. (S)-2-Acetolactate + CO2 <=> 2 Pyruvate (R00226, EC 2.2.1.6). Catalysed by acetolactate synthase I/II/III large subunit: ilvB (NCTC12151_01792), ilvI (NCTC12151_02624), ilvG (NCTC12151_03609); acetolactate synthase I/III small subunit: ilvN (NCTC12151_01791), ilvH (NCTC12151_02623); acetolactate synthase II small subunit: ilvM (NCTC12151_03608).
Step 2: (S)-2-Acetolactate <=> 3-Hydroxy-3-methyl-2-oxobutanoic acid (R05071, EC 1.1.1.86). Catalysed by ketol-acid reductoisomerase: ilvC (NCTC12151_03602).
Step 3: 3-Hydroxy-3-methyl-2-oxobutanoic acid <=> (R)-2,3-Dihydroxy-3-methylbutanoate. (R)-2,3-Dihydroxy-3-methylbutanoate + NADP+ <=> 3-Hydroxy-3-methyl-2-oxobutanoic acid + NADPH + H+ (R04440, EC 1.1.1.86). Catalysed by ketol-acid reductoisomerase: ilvC.
Alternative to steps 2-3: (S)-2-Acetolactate => (R)-2,3-Dihydroxy-3-methylbutanoate. (R)-2,3-Dihydroxy-3-methylbutanoate + NADP+ <=> (S)-2-Acetolactate + NADPH + H+ (R04439, EC 1.1.1.86). Catalysed by ketol-acid reductoisomerase: ilvC.
Step 4: (R)-2,3-Dihydroxy-3-methylbutanoate => 3-Methyl-2-oxobutanoic acid. (R)-2,3-Dihydroxy-3-methylbutanoate <=> 3-Methyl-2-oxobutanoic acid + H2O (R04441, EC 4.2.1.9). Catalysed by dihydroxy-acid dehydratase: ilvD_1 (NCTC12151_02134), ilvD_3 (NCTC12151_03606).
Step 5: 3-Methyl-2-oxobutanoic acid => L-Valine. L-Valine + 2-Oxoglutarate <=> 3-Methyl-2-oxobutanoic acid + L-Glutamate (R01214, EC 2.6.1.42). Catalysed by branched-chain amino acid aminotransferase: ilvE (NCTC12151_03607).
Step 6: New starting compound: 2-Oxobutanoate => (S)-2-Aceto-2-hydroxybutanoate. Pyruvate + 2-Oxobutanoate <=> (S)-2-Aceto-2-hydroxybutanoate + CO2 (R08648, EC 2.2.1.6). Catalysed by acetolactate synthase I/II/III large subunit: ilvB, ilvI, ilvG; acetolactate synthase I/III small subunit: ilvN, ilvH; acetolactate synthase II small subunit: ilvM.
Step 7: (S)-2-Aceto-2-hydroxybutanoate <=> (R)-3-Hydroxy-3-methyl-2-oxopentanoate (R05069, EC 1.1.1.86). Catalysed by ketol-acid reductoisomerase: ilvC.
Step 8: (R)-3-Hydroxy-3-methyl-2-oxopentanoate <=> (R)-2,3-Dihydroxy-3-methylpentanoate. (R)-2,3-Dihydroxy-3-methylpentanoate + NADP+ <=> (R)-3-Hydroxy-3-methyl-2-oxopentanoate + NADPH + H+ (R05068, EC 1.1.1.86). Catalysed by ketol-acid reductoisomerase: ilvC.
Step 9: (R)-2,3-Dihydroxy-3-methylpentanoate => (S)-3-Methyl-2-oxopentanoic acid. (R)-2,3-Dihydroxy-3-methylpentanoate <=> (S)-3-Methyl-2-oxopentanoic acid + H2O (R05070, EC 4.2.1.9). Catalysed by dihydroxy-acid dehydratase: ilvD_1, ilvD_3.
Step 10: (S)-3-Methyl-2-oxopentanoic acid => L-Isoleucine. L-Isoleucine + 2-Oxoglutarate <=> (S)-3-Methyl-2-oxopentanoic acid + L-Glutamate (R02199, EC 2.6.1.42). Catalysed by branched-chain amino acid aminotransferase: ilvE.

Reaction sequence 2:
Step 1: 3-Methyl-2-oxobutanoic acid + Acetyl-CoA => alpha-Isopropylmalate. alpha-Isopropylmalate + CoA <=> Acetyl-CoA + 3-Methyl-2-oxobutanoic acid + H2O (R01213, EC 2.3.3.13). Catalysed by 2-isopropylmalate synthase: leuA (NCTC12151_02628).
Step 2: alpha-Isopropylmalate <=> (2R,3S)-3-Isopropylmalate. alpha-Isopropylmalate <=> 2-Isopropylmaleate + H2O (R03968, EC 4.2.1.33). Catalysed by 3-isopropylmalate/(R)-2-methylmalate dehydratase large subunit: leuC_1 (NCTC12151_02630), leuC1 (NCTC12151_03421); 3-isopropylmalate/(R)-2-methylmalate dehydratase small subunit: leuD1 (NCTC12151_02631), leuD (NCTC12151_03423). Then: (2R,3S)-3-Isopropylmalate <=> 2-Isopropylmaleate + H2O (R04001, EC 4.2.1.33). Catalysed by 3-isopropylmalate/(R)-2-methylmalate dehydratase large subunit: leuC_1, leuC1; 3-isopropylmalate/(R)-2-methylmalate dehydratase small subunit: leuD1, leuD.
Step 3: (2R,3S)-3-Isopropylmalate => 4-Methyl-2-oxopentanoate. (2R,3S)-3-Isopropylmalate + NAD+ <=> (2S)-2-Isopropyl-3-oxosuccinate + NADH + H+ (R04426, EC 1.1.1.85). Catalysed by 3-isopropylmalate dehydrogenase: leuB (NCTC12151_02629). Then: 4-Methyl-2-oxopentanoate + CO2 <=> (2S)-2-Isopropyl-3-oxosuccinate (R01652). Non-enzymatic.

Reaction sequence 3 (genes listed for only part of it):
Step 1: Pyruvate => (R)-2-Methylmalate. Reaction R07399. No gene is listed for this step.
Step 2: (R)-2-Methylmalate => 2-Methylmaleate. (R)-2-Methylmalate <=> 2-Methylmaleate + H2O (R03896, EC 4.2.1.35). Catalysed by 3-isopropylmalate/(R)-2-methylmalate dehydratase large subunit: leuC_1, leuC1; 3-isopropylmalate/(R)-2-methylmalate dehydratase small subunit: leuD1, leuD.
Step 3: 2-Methylmaleate => D-erythro-3-Methylmalate. 2-Methylmaleate + H2O <=> D-erythro-3-Methylmalate (R03898, EC 4.2.1.35). Catalysed by 3-isopropylmalate/(R)-2-methylmalate dehydratase large subunit: leuC_1, leuC1; 3-isopropylmalate/(R)-2-methylmalate dehydratase small subunit: leuD1, leuD.
Step 4: D-erythro-3-Methylmalate => 2-Oxobutanoate. 2-Oxobutanoate + CO2 + NADH + H+ <=> D-erythro-3-Methylmalate + NAD+ (R00994, EC 1.1.1.85). Catalysed by 3-isopropylmalate dehydrogenase: leuB.

Further reactions:
L-Threonine => 2-Oxobutanoate. L-Threonine <=> 2-Oxobutanoate + Ammonia (R00996, EC 4.3.1.19). Catalysed by threonine dehydratase: ilvA_1 (NCTC12151_02073), psdht (NCTC12151_03450), ilvA_2 (NCTC12151_03605).
3-Methyl-2-oxobutanoic acid <=> L-Valine. L-Valine + Pyruvate <=> 3-Methyl-2-oxobutanoic acid + L-Alanine (R01215, EC 2.6.1.66). Catalysed by valine--pyruvate aminotransferase: norG (NCTC12151_00015); alanine-synthesizing transaminase: NCTC12151_01242.
L-Leucine <=> 4-Methyl-2-oxopentanoate. L-Leucine + 2-Oxoglutarate <=> 4-Methyl-2-oxopentanoate + L-Glutamate (R01090, EC 2.6.1.42). Catalysed by branched-chain amino acid aminotransferase: ilvE.

Compounds on the reference map, across all species:
Pyruvate; Acetyl-CoA; 2-Oxobutanoate; L-Leucine; 3-Methyl-2-oxobutanoic acid; L-Valine; L-Threonine; 4-Methyl-2-oxopentanoate; L-Isoleucine; (S)-3-Methyl-2-oxopentanoic acid; 2-Methylmaleate; alpha-Isopropylmalate; (R)-2-Methylmalate; 2-Isopropylmaleate; 3-Hydroxy-3-methyl-2-oxobutanoic acid; (2S)-2-Isopropyl-3-oxosuccinate; (R)-2,3-Dihydroxy-3-methylbutanoate; (2R,3S)-3-Isopropylmalate; (S)-2-Aceto-2-hydroxybutanoate; (R)-2,3-Dihydroxy-3-methylpentanoate; (S)-2-Acetolactate; D-erythro-3-Methylmalate; (R)-3-Hydroxy-3-methyl-2-oxopentanoate

Name of this pathway: Valine, leucine and isoleucine biosynthesis - Leminorella richardii
KEGG pathway lri00290
Class: Metabolism > Amino acid metabolism

Modules complete in this genome:
Valine/isoleucine biosynthesis, pyruvate => valine / 2-oxobutanoate => isoleucine (M00019)
Isoleucine biosynthesis, threonine => 2-oxobutanoate => isoleucine (M00570)
Leucine biosynthesis, 2-oxoisovalerate => 2-oxoisocaproate (M00432)

Related pathways:
Glycine, serine and threonine metabolism; Valine, leucine and isoleucine degradation; Pyruvate metabolism
